A KEGG organism pathway
Organism: Salinispora arenicola (Prokaryotes > Bacteria > Actinomycetota > Salinispora)
Projected from a reference pathway through KEGG orthologs, so not all of it need apply to this organism.

Interactions and regulation (reference wiring, genes placed by orthology)
- Sare_3361 [penP]/Sare_1418 [penP]/Sare_1419 [penP] inhibits beta-Lactam antibiotics.
- beta-Lactam antibiotics inhibits Sare_3444 [ftsI].
- beta-Lactam antibiotics indirectly activates Sare_4176 [oppA] group (Sare_4176 [oppA], Sare_4213 [oppA], Sare_4381 [oppA], Sare_4177 [oppB], Sare_4212 [oppB], Sare_4178 [oppC], Sare_4211 [oppC], Sare_4210 [oppD], Sare_4179 [oppD], Sare_4209 [oppF], Sare_4180 [oppF]).
- beta-Lactam antibiotics activates Sare_0768 [blaR1].
- Sare_0768 [blaR1] inhibits Sare_0769 [blaI].
- Sare_0769 [blaI] represses expression of Sare_3361 [penP]/Sare_1418 [penP]/Sare_1419 [penP].
- Sare_4176 [oppA] group indirectly activates Sare_3626 [nagZ]/Sare_1755 [nagZ].
- Sare_3626 [nagZ]/Sare_1755 [nagZ] indirectly inhibits Sare_0769 [blaI].

Genes
- Sare_3626: glycoside hydrolase family 3 domain protein [K01207; EC 3.2.1.52]
- Sare_1755: glycoside hydrolase family 3 domain protein [K01207; EC 3.2.1.52]
- Sare_4176: 4-phytase [K15580]
- Sare_4213: extracellular solute-binding protein family 5 [K15580]
- Sare_4381: extracellular solute-binding protein family 5 [K15580]
- Sare_4177: binding-protein-dependent transport systems inner membrane component [K15581]
- Sare_4212: binding-protein-dependent transport systems inner membrane component [K15581]
- Sare_4178: binding-protein-dependent transport systems inner membrane component [K15582]
- Sare_4211: binding-protein-dependent transport systems inner membrane component [K15582]
- Sare_4210: oligopeptide/dipeptide ABC transporter, ATPase subunit [K15583]
- Sare_4179: oligopeptide/dipeptide ABC transporter, ATPase subunit [K15583]
- Sare_4209: oligopeptide/dipeptide ABC transporter, ATPase subunit [K10823]
- Sare_4180: oligopeptide/dipeptide ABC transporter, ATPase subunit [K10823]
- Sare_0768: peptidase M48 Ste24p [K02172]
- Sare_0769: transcriptional repressor, CopY family [K02171]
- Sare_3361: beta-lactamase [K17836; EC 3.5.2.6]
- Sare_1418: Beta-lactamase [K17836; EC 3.5.2.6]
- Sare_1419: beta-lactamase [K17836; EC 3.5.2.6]
- Sare_3444: Peptidoglycan glycosyltransferase [K03587; EC 3.4.16.4]

The pathway described above: beta-Lactam resistance - Salinispora arenicola
KEGG pathway saq01501
Class: Human Diseases > Drug resistance: antimicrobial

The beta-lactam antibiotics are the most widely used group of antibiotics, which exert their effect by interfering with the structural crosslinking of peptidoglycans in bacterial cell walls. Over the past decades, a rapid increase in the number of beta-lactam-resistant clinical isolates is observed. Bacterial resistance to beta-lactam antibiotics can be achieved by any of the following strategies: producing inactivating enzymes called beta-lactamases, altering the beta-lactam targets of penicillin-binding proteins (PBPs), reducing transport of beta-lactams into the periplasmic space via changes in porins, and using the mechanisms for exclusion of beta-lactams by way of efflux pumps. Resistance may result from intrinsic properties of organisms, through gene mutations, and through plasmid- and transposon-specified genes.

Modules complete in this genome
- beta-Lactam resistance, Bla system (M00627)
